EMBL GEMs Kordia jejudonensis SSK3 3: Nitrogen metabolism
Organism: Kordia jejudonensis SSK3 3
4 reactions and 2 genes.
The model file names no subsystems; reactions are grouped by the subsystem or pathway that their identifiers have in BiGG, VMH, KEGG or MetaCyc, so a group may be only a fragment of its pathway.

1. GLYCL 2, EC 2.1.2.10
   CO2 + 5,10-Methylenetetrahydrofolate + NADH + Ammonium -> Glycine + NAD+ + 5,6,7,8-Tetrahydrofolate  (cytosol)
   Genes: WP_046757999.1

2. Carboxylic acid dissociation
   CO2 + H2O <-> Carbonic acid  (cytosol)
   Genes: WP_046756191.1

3. Nitrite Reductase (Ubiquinole-8, periplasm)
   3 Ubiquinol-8 [cytosol] + 2 H+ [periplasm] + Nitrite [periplasm] -> 3 Ubiquinone-8 [cytosol] + 2 H2O [periplasm] + Ammonium [periplasm]

4. Nitrite Reductase (Menaquinole-8, periplasm)
   3 Menaquinol 8 [cytosol] + 2 H+ [periplasm] + Nitrite [periplasm] -> 3 Menaquinone 8 [cytosol] + 2 H2O [periplasm] + Ammonium [periplasm]

Genes: WP_046757999.1, WP_046756191.1